Pathway: Phototransduction - Parus major (Great Tit)
KEGG pathway pmaj04744
Organism: Parus major (Great Tit) (Eukaryotes > Animals > Birds > Passeriformes)
The steps and any description are KEGG's general ones. This genome's genes are matched to them by orthology.
Class: Organismal Systems > Sensory system

Interactions and regulation (reference wiring, genes placed by orthology)
  Key: -> activation, -| inhibition, => induced expression, =| repressed expression, --- binding, -+- dissociation, ..> indirect effect, -/- lost interaction, ... state change.
  Calcium cation --- GUCA1C group (GUCA1C, GUCA1A, GUCA1B, 107198753 [GUCA1])
  GUCA1C group -| GUCY2F
  GUCY2F -> 3',5'-Cyclic GMP
  107199326 [RCVRN] -| GRK7
  107199326 [RCVRN] --- Calcium cation
  Calcium cation --- CALM2 group (CALM2, CALM1, CALML4, 107204237 [CALM])
  CALM2 group -| CNGA1/CNGB1
  3',5'-Cyclic GMP --- CNGA1/CNGB1
  107199326 [RCVRN] -+- Calcium cation
  GRK7 -| RHO/107214807 [RHO] (phosphorylation)
  RHO/107214807 [RHO] -> GNAT1/GNAT2/GNB1
  GNAT1/GNAT2/GNB1 -> 107216334 [PDE6B]
  SAG -| RHO/107214807 [RHO]
  RGS9 -| GNAT1/GNAT2/GNB1
  Magnesium cation --- GUCA1C group
  GUCA1C group -> GUCY2F
  RHO/107214807 [RHO] --- 11-cis-Retinal
  Retinal --- RHO/107214807 [RHO]
  3',5'-Cyclic GMP -+- CNGA1/CNGB1

Genes
  RHO (107210248): rhodopsin isoform X1 [K04250]
  107214807: green-sensitive opsin [K04250]
  GRK7 (107208859): rhodopsin kinase GRK7 [K00909; EC 2.7.11.14]
  107199326: visinin-like [K13764]
  SAG (107208668): S-arrestin isoform X1 [K19627]
  GNAT1 (107210155): guanine nucleotide-binding protein G(t) subunit alpha-1 [K04631]
  GNAT2 (107214902): guanine nucleotide-binding protein G(t) subunit alpha-2 [K04631]
  GNB1 (107213669): guanine nucleotide-binding protein G(I)/G(S)/G(T) subunit beta-1 [K04536]
  RGS9 (107212535): regulator of G-protein signaling 9 isoform X1 [K13765]
  107216334: rod cGMP-specific 3',5'-cyclic phosphodiesterase subunit beta isoform X1 [K13756; EC 3.1.4.35]
  GUCY2F (107210870): LOW QUALITY PROTEIN: retinal guanylyl cyclase 2 [K12322; EC 4.6.1.2]
  107198753: guanylyl cyclase-activating protein 1-like [K08328]
  GUCA1C (107200044): guanylyl cyclase-activating protein 3 [K08328]
  GUCA1A (107214848): guanylyl cyclase-activating protein 1 isoform X1 [K08328]
  GUCA1B (107214849): guanylyl cyclase-activating protein 2 [K08328]
  SLC24A1 (107209214): LOW QUALITY PROTEIN: sodium/potassium/calcium exchanger 1 [K13749]
  CALM2 (107201314): calmodulin-2 isoform X1 [K02183]
  107204237: calmodulin, striated muscle [K02183]
  CALM1 (107205523): calmodulin-1 [K02183]
  CALML4 (107209103): calmodulin-like protein 4 [K02183]
  CNGA1 (107202835): LOW QUALITY PROTEIN: cGMP-gated cation channel alpha-1 [K04948]
  CNGB1 (107209644): cyclic nucleotide-gated cation channel beta-1 [K04952]
